AGORA2 Yersinia rohdei ATCC 43380: Biotin metabolism
Organism: Yersinia rohdei ATCC 43380
20 reactions and 11 genes.

1. 8-amino-7-oxononanoate synthase (AOXSr), EC 2.3.1.47
   L-alanine + H+ + Pimeloyl-CoA ⇌ 8-Amino-7-oxononanoate + CO2 + CoA  (cytosol)

2. adenosylmethionine-8-amino-7-oxononanoate transaminase (AMAOTr), EC 2.6.1.62
   8-Amino-7-oxononanoate + S-Adenosyl-L-methionine ⇌ S-Adenosyl-4-methylthio-2-oxobutanoate + 7,8-Diaminononanoate  (cytosol)
   Genes: 527004.3.538.peg

3. dethiobiotin synthase (DBTS), EC 6.3.3.3
   ATP + CO2 + 7,8-Diaminononanoate → ADP + Dethiobiotin + 3 H+ + phosphate  (cytosol)
   Genes: 527004.3.3004.peg or 527004.3.542.peg

4. Biotin synthase (BTS4), EC 2.8.1.6
   S-Adenosyl-L-methionine + Dethiobiotin + Sulfur → Biotin + 5-Deoxyadenosine + H+ + L-methionine  (cytosol)
   Genes: 527004.3.539.peg

5. 8-amino-7-oxononanoate synthase (pimeloyl-ACP) (AOXSr2), EC 2.3.1.47
   L-alanine + H+ + Pimeloyl-ACP ⇌ 8-Amino-7-oxononanoate + acyl carrier protein + CO2  (cytosol)
   Genes: 527004.3.peg.540

6. biotin-[acetyl-CoA-carboxylase] ligase, irreversible (BACCLi), EC 6.2.1.11, 6.3.4.9, 6.3.4.10, 6.3.4.11, 6.3.4.15
   Biotinyl-5-AMP + Diphosphate → ATP + Biotin + H+  (cytosol)
   Genes: g.2092.peg.2842

7. Biotin sulfoxide reductase (BSORx), EC 1.-.-.-
   d-biotin d-sulfoxide + H+ + NADH → Biotin + H2O + NAD+  (cytosol)
   Genes: g.2092.peg.1539

8. Biotin sulfoxide reductase (BSORy), EC 1.-.-.-
   d-biotin d-sulfoxide + H+ + NADPH → Biotin + H2O + NADP+  (cytosol)
   Genes: g.2092.peg.1539

9. biotin-carboxyl-carrier-protein:carbon-dioxide ligase (ADP-forming) (BTNCLi)
   Holocarboxylase (biotin covalent bound to Lys residue of apoC) + ATP + Bicarbonate → ADP + Carboxybiotin-carboxyl-carrier protein + H+ + phosphate  (cytosol)
   Genes: g.2092.peg.1758 and g.2092.peg.2842 and g.2092.peg.1025 and g.2092.peg.2842

10. Biotinidase (Biotin) (BTND1), EC 3.5.1.12
   Biocytin + H2O → Biotin + L-lysine  (cytosol)
   Genes: g.2092.peg.273

11. Malonyl-CoA methyltransferase BioC (MALCOAMT), EC 2.1.1.197
   S-Adenosyl-L-methionine + Malonyl-CoA → S-Adenosyl-L-homocysteine + Malonyl-CoA methyl ester  (cytosol)

12. Malonyl-CoA condensation catalyzed by FabH (MALCOACD)
   H+ + Malonyl-[acyl-carrier protein] + Malonyl-CoA methyl ester → 3-ketoglutaryl-ACP methyl ester + CO2 + CoA  (cytosol)

13. 3-ketoacyl-ACP-reductase (FabG) (3OAACPR1)
   3-ketoglutaryl-ACP methyl ester + H+ + NADPH → 3-hydroxyglutaryl-ACP methyl ester + NADP+  (cytosol)

14. 3-hydroxyacyl-ACP-dehydratase (FabZ) (3HACPR1)
   3-hydroxyglutaryl-ACP methyl ester → Enoylglutaryl-ACP methyl ester + H2O  (cytosol)

15. Enoyl-ACP-reductase (FabI) (EACPR1)
   Enoylglutaryl-ACP methyl ester + H+ + NADPH → Glutaryl-ACP methyl ester + NADP+  (cytosol)

16. Glutaryl-ACP condensation catalyzed by FabB or FabF (GACPCD)
   Glutaryl-ACP methyl ester + H+ + Malonyl-[acyl-carrier protein] → 3-ketopimeloyl-ACP methyl ester + acyl carrier protein + CO2  (cytosol)

17. 3-ketoacyl-ACP-reductase (FabG) (3OAACPR2)
   3-ketopimeloyl-ACP methyl ester + H+ + NADPH → 3-hydroxypimeloyl-ACP methyl ester + NADP+  (cytosol)

18. 3-hydroxyacyl-ACP-dehydratase (FabZ) (3HACPR2)
   3-hydroxypimeloyl-ACP methyl ester → Enoylpimeloyl-ACP methyl ester + H2O  (cytosol)

19. Enoyl-ACP-reductase (FabI) (EACPR2)
   Enoylpimeloyl-ACP methyl ester + H+ + NADPH → NADP+ + Pimeloyl-ACP methyl ester  (cytosol)

20. Cleavage of ester from pimeloyl-ACP methyl ester (BioH) (PMACPME), EC 3.1.1.85
   H2O + Pimeloyl-ACP methyl ester → H+ + methanol + Pimeloyl-ACP  (cytosol)
   Genes: 527004.3.1907_4.peg